# RNA biosynthesis > RNA polymerase III-dependent transcription > TFIIIc transcription factor complex > component TFC2/YY1

Organism: Arabidopsis thaliana
Source: MapMan bin assignment (MapMan store resource 532)

Genes assigned to this bin (1):
- YY1 (zinc finger (C2H2 type) family protein)

Identifier: 15.4.4.2
Parent bin: RNA biosynthesis > RNA polymerase III-dependent transcription > TFIIIc transcription factor complex
